# Protein biosynthesis > ribosome biogenesis > large ribosomal subunit (LSU) > LSU proteome > component RPL12

Organism: Pisum sativum
Source: MapMan bin assignment (PLAZA 5.0)

Genes assigned to this bin (4):
Psat5g047280 Psat5g279280 Psat6g066760 Psat7g228520

Identifier: 17.1.2.1.12
Parent bin: Protein biosynthesis > ribosome biogenesis > large ribosomal subunit (LSU) > LSU proteome
